# Rhodotorula toruloides NBRC10512

Carbohydrate-active enzymes of this genome, by CAZy family (locus or protein name [GenBank protein]).
Taxonomy ID: 5286
Lineage: cellular organisms; Eukaryota; Opisthokonta; Fungi; Dikarya; Basidiomycota; Pucciniomycotina; Microbotryomycetes; Sporidiobolales; Sporidiobolaceae; Rhodotorula
Glycoside Hydrolases (GH) in 78 proteins; GlycosylTransferases (GT) in 105 proteins; Polysaccharide Lyases (PL) in 4 proteins; Carbohydrate Esterases (CE) in 10 proteins; Auxiliary Activitys (AA) in 22 proteins; Carbohydrate-Binding Modules (CBM) in 13 proteins

GH2 (1): NBRC10512v2_001604 [BGP60296.1]
GH3 (3): NBRC10512v2_005299 [BGP63946.1]; NBRC10512v2_000820 [BGP59525.1]; NBRC10512v2_005300 [BGP63947.1]
GH5 (12): NBRC10512v2_007535 [BGP66139.1]; NBRC10512v2_003341 [BGP62015.1]; NBRC10512v2_002496 [BGP61177.1]; NBRC10512v2_002810 [BGP61491.1]; NBRC10512v2_005950 (fragment) [BGP64585.1]; NBRC10512v2_007525 [BGP66129.1]; NBRC10512v2_007523 (fragment) [BGP66127.1]; NBRC10512v2_001535 [BGP60227.1]; NBRC10512v2_007922 [BGP66514.1]; NBRC10512v2_007901 [BGP66493.1]; NBRC10512v2_001559 [BGP60251.1]; NBRC10512v2_007887 [BGP66479.1]
GH13 (2): NBRC10512v2_002323 [BGP61010.1]; NBRC10512v2_004622 [BGP63282.1]
GH13+GH133 (1): NBRC10512v2_000080 (Gdb1) [BGP58793.1]
GH15 (2): NBRC10512v2_006077 [BGP64712.1]; NBRC10512v2_003594 [BGP62265.1]
GH16 (9): NBRC10512v2_002048 [BGP60737.1]; NBRC10512v2_000039 [BGP58752.1]; NBRC10512v2_000810 [BGP59515.1]; NBRC10512v2_003718 [BGP62387.1]; NBRC10512v2_003749 [BGP62418.1]; NBRC10512v2_002692 [BGP61373.1]; NBRC10512v2_006349 [BGP64975.1]; NBRC10512v2_000058 [BGP58771.1]; NBRC10512v2_003719 [BGP62388.1]
GH17 (1): NBRC10512v2_004937 [BGP63588.1]
GH18 (7): NBRC10512v2_006193 (Cht4) [BGP64828.1]; NBRC10512v2_002992 [BGP61673.1]; NBRC10512v2_000066 (Chi-1) [BGP58779.1]; NBRC10512v2_000161 [BGP58874.1]; NBRC10512v2_002857 [BGP61538.1]; NBRC10512v2_006112 [BGP64747.1]; NBRC10512v2_000176 [BGP58889.1]
GH20 (2): NBRC10512v2_000337 (Nag1) [BGP59046.1]; NBRC10512v2_000524 [BGP59232.1]
GH23 (2): NBRC10512v2_001536 [BGP60228.1]; NBRC10512v2_003130 [BGP61810.1]
GH26 (4): NBRC10512v2_005945 [BGP64580.1]; NBRC10512v2_007316 [BGP65925.1]; NBRC10512v2_000092 [BGP58805.1]; NBRC10512v2_007929 (Atg2_2) [BGP66521.1]
GH28 (1): NBRC10512v2_007028 [BGP65643.1]
GH31 (1): NBRC10512v2_003920 (Rot2) [BGP62588.1]
GH32 (1): NBRC10512v2_006152 (Inv1) [BGP64787.1]
GH36 (1): NBRC10512v2_001221 [BGP59919.1]
GH37 (1): NBRC10512v2_002326 (Nth1_2) [BGP61013.1]
GH45 (1): NBRC10512v2_003612 (fragment) [BGP62283.1]
GH47 (3): NBRC10512v2_005089 [BGP63736.1]; NBRC10512v2_007784 (fragment) [BGP66376.1]; NBRC10512v2_002127 (Mns1) [BGP60816.1]
GH63 (1): NBRC10512v2_005727 (Cwh41) [BGP64370.1]
GH65+CBMnc (1): NBRC10512v2_002777 (Ath1) [BGP61458.1]
GH71 (1): NBRC10512v2_001589 [BGP60281.1]
GH75 (1): NBRC10512v2_007420 [BGP66027.1]
GH76 (1): NBRC10512v2_000049 [BGP58762.1]
GH78 (1): NBRC10512v2_005334 [BGP63981.1]
GH85 (1): NBRC10512v2_002929 [BGP61610.1]
GH88 (1): NBRC10512v2_002714 [BGP61395.1]
GH128 (2): NBRC10512v2_007571 [BGP66175.1]; NBRC10512v2_003012 [BGP61692.1]
GH135 (1): NBRC10512v2_003700 [BGP62370.1]
GH152 (4): NBRC10512v2_006711 [BGP65333.1]; NBRC10512v2_000372 [BGP59081.1]; NBRC10512v2_002472 [BGP61155.1]; NBRC10512v2_004584 [BGP63245.1]
GHnc (3): NBRC10512v2_005588 [BGP64233.1]; NBRC10512v2_007942 [BGP66534.1]; NBRC10512v2_006640 [BGP65262.1]
GT1 (3): NBRC10512v2_003056 (Alg14) (fragment) [BGP61736.1]; NBRC10512v2_000630 (Atg26) [BGP59336.1]; NBRC10512v2_004329 (Alg13) (fragment) [BGP62994.1]
GT2 (12): NBRC10512v2_005143 [BGP63790.1]; NBRC10512v2_004197 [BGP62865.1]; NBRC10512v2_005881 [BGP64516.1]; NBRC10512v2_005455 (Chs3_2) [BGP64100.1]; NBRC10512v2_002837 [BGP61518.1]; NBRC10512v2_002370 (Chs3_1) [BGP61057.1]; NBRC10512v2_000803 [BGP59508.1]; NBRC10512v2_002104 [BGP60793.1]; NBRC10512v2_002802 [BGP61483.1]; NBRC10512v2_005496 (Chs4_2) [BGP64141.1]; NBRC10512v2_002652 (Alg5) [BGP61333.1]; NBRC10512v2_004041 (fragment) [BGP62709.1]
GT2+GT4 (1): NBRC10512v2_002187 [BGP60875.1]
GT3 (1): NBRC10512v2_006893 (Gsy1) (fragment) [BGP65513.1]
GT4 (5): NBRC10512v2_002635 (Spt14) [BGP61316.1]; NBRC10512v2_004502 [BGP63166.1]; NBRC10512v2_005693 (Alg11) [BGP64337.1]; NBRC10512v2_001252 (Alg2) [BGP59950.1]; NBRC10512v2_001942 [BGP60632.1]
GT4+GT2 (1): NBRC10512v2_004255 [BGP62921.1]
GT8 (3): NBRC10512v2_002896 (Glg2) [BGP61577.1]; NBRC10512v2_002971 [BGP61652.1]; NBRC10512v2_003211 [BGP61891.1]
GT10 (3): NBRC10512v2_007372 (Fut13_2) [BGP65979.1]; NBRC10512v2_001493 [BGP60185.1]; NBRC10512v2_007332 (Fut13_1) [BGP65941.1]
GT15 (4): NBRC10512v2_005492 [BGP64137.1]; NBRC10512v2_001835 [BGP60525.1]; NBRC10512v2_001747 [BGP60439.1]; NBRC10512v2_007007 [BGP65622.1]
GT17 (1): NBRC10512v2_001524 [BGP60216.1]
GT20 (3): NBRC10512v2_004588 [BGP63249.1]; NBRC10512v2_006309 (Tps1_2) [BGP64936.1]; NBRC10512v2_006302 (Tps1_1) (fragment) [BGP64933.1]
GT21 (1): NBRC10512v2_001512 (Hsx11) [BGP60204.1]
GT22 (4): NBRC10512v2_006424 (Gpi10) [BGP65048.1]; NBRC10512v2_007627 (Ecm39) [BGP66219.1]; NBRC10512v2_000489 (Smp3) (fragment) [BGP59198.1]; NBRC10512v2_002234 (Alg9) [BGP60921.1]
GT24 (1): NBRC10512v2_002581 (Kre5) [BGP61262.1]
GT31 (4): NBRC10512v2_001466 [BGP60158.1]; NBRC10512v2_004601 [BGP63261.1]; NBRC10512v2_004848 [BGP63501.1]; NBRC10512v2_001697 [BGP60389.1]
GT31+GT32 (1): NBRC10512v2_000047 [BGP58760.1]
GT32 (2): NBRC10512v2_006874 [BGP65494.1]; NBRC10512v2_005044 [BGP63691.1]
GT33 (1): NBRC10512v2_006003 (Alg1) [BGP64638.1]
GT35 (1): NBRC10512v2_003138 (Gph1) [BGP61818.1]
GT39 (3): NBRC10512v2_003599 (Pmt4) [BGP62270.1]; NBRC10512v2_000636 (Pmt2) [BGP59342.1]; NBRC10512v2_004883 (Pmt1) [BGP63536.1]
GT41 (1): NBRC10512v2_005362 [BGP64009.1]
GT43 (1): NBRC10512v2_007377 [BGP65984.1]
GT47 (4): NBRC10512v2_000760 [BGP59465.1]; NBRC10512v2_001264 [BGP59962.1]; NBRC10512v2_001628 [BGP60320.1]; NBRC10512v2_001257 [BGP59955.1]
GT48 (1): NBRC10512v2_000920 (Fks1) [BGP59624.1]
GT49 (2): NBRC10512v2_003133 [BGP61813.1]; NBRC10512v2_005184 [BGP63831.1]
GT50 (1): NBRC10512v2_005654 (Gpi14) [BGP64298.1]
GT57 (2): NBRC10512v2_004062 (Alg8) [BGP62730.1]; NBRC10512v2_007378 (Alg6) [BGP65985.1]
GT58 (1): NBRC10512v2_007914 (Alg3) [BGP66506.1]
GT59 (1): NBRC10512v2_007557 (Alg10) [BGP66161.1]
GT62 (2): NBRC10512v2_007558 (Mnn9) [BGP66162.1]; NBRC10512v2_006741 [BGP65362.1]
GT64 (3): NBRC10512v2_007376 [BGP65983.1]; NBRC10512v2_006206 (Tor1) [BGP64841.1]; NBRC10512v2_007337 [BGP65946.1]
GT66 (1): NBRC10512v2_003564 (Stt3) [BGP62235.1]
GT69 (5): NBRC10512v2_003794 (fragment) [BGP62463.1]; NBRC10512v2_001921 [BGP60611.1]; NBRC10512v2_004282 (fragment) [BGP62948.1]; NBRC10512v2_004281 (fragment) [BGP62947.1]; NBRC10512v2_004787 (fragment) [BGP63440.1]
GT71 (4): NBRC10512v2_001994 [BGP60683.1]; NBRC10512v2_000230 [BGP58940.1]; NBRC10512v2_007292 [BGP65901.1]; NBRC10512v2_006634 [BGP65256.1]
GT76 (1): NBRC10512v2_006369 (Gpi18) [BGP64995.1]
GT77 (1): NBRC10512v2_007373 [BGP65980.1]
GT90 (9): NBRC10512v2_004046 (Kdelc1_2) [BGP62714.1]; NBRC10512v2_003745 [BGP62414.1]; NBRC10512v2_005750 [BGP64392.1]; NBRC10512v2_003730 [BGP62399.1]; NBRC10512v2_003783 [BGP62452.1]; NBRC10512v2_003878 [BGP62546.1]; NBRC10512v2_003825 [BGP62493.1]; NBRC10512v2_003968 [BGP62636.1]; NBRC10512v2_003371 (Kdelc1_1) [BGP62044.1]
GT139 (1): NBRC10512v2_000567 [BGP59273.1]
GTnc (6): NBRC10512v2_003717 [BGP62386.1]; NBRC10512v2_002383 [BGP61070.1]; NBRC10512v2_006610 [BGP65232.1]; NBRC10512v2_007437 [BGP66044.1]; NBRC10512v2_000549 [BGP59256.1]; NBRC10512v2_006614 [BGP65236.1]
PL14 (3): NBRC10512v2_001292 [BGP59990.1]; NBRC10512v2_002861 [BGP61542.1]; NBRC10512v2_006605 [BGP65227.1]
PL35 (1): NBRC10512v2_003320 [BGP61994.1]
CE4 (6): NBRC10512v2_006606 [BGP65228.1]; NBRC10512v2_004664 [BGP63324.1]; NBRC10512v2_000752 [BGP59457.1]; NBRC10512v2_005961 (Cda2) [BGP64596.1]; NBRC10512v2_000750 [BGP59455.1]; NBRC10512v2_005965 [BGP64600.1]
CE5 (1): NBRC10512v2_003321 (fragment) [BGP61995.1]
CEnc (3): NBRC10512v2_004171 [BGP62839.1]; NBRC10512v2_006940 [BGP65560.1]; NBRC10512v2_008024 [BGP66616.1]
AA1 (4): NBRC10512v2_000652 [BGP59358.1]; NBRC10512v2_004554 [BGP63217.1]; NBRC10512v2_004524 (fragment) [BGP63187.1]; NBRC10512v2_006683 (Fet3) [BGP65305.1]
AA2 (2): NBRC10512v2_004505 (Ccp1) [BGP63169.1]; NBRC10512v2_007501 (Ccp2) [BGP66106.1]
AA3 (3): NBRC10512v2_007860 [BGP66452.1]; NBRC10512v2_002041 [BGP60730.1]; NBRC10512v2_007683 [BGP66275.1]
AA4 (2): NBRC10512v2_001045 (fragment) [BGP59749.1]; NBRC10512v2_004060 [BGP62728.1]
AA5 (2): NBRC10512v2_001055 [BGP59759.1]; NBRC10512v2_000838 [BGP59543.1]
AA6 (1): NBRC10512v2_003985 [BGP62653.1]
AA7 (1): NBRC10512v2_005615 [BGP64260.1]
AA9 (1): NBRC10512v2_002866 [BGP61547.1]
AA11 (2): NBRC10512v2_000087 [BGP58800.1]; NBRC10512v2_001021 [BGP59725.1]
AA14 (3): NBRC10512v2_004585 [BGP63246.1]; NBRC10512v2_007256 [BGP65866.1]; NBRC10512v2_004512 [BGP63176.1]
CBM1 (1): NBRC10512v2_004546 (Cht2) [BGP63209.1]
CBM1+CBM1 (2): NBRC10512v2_000762 [BGP59467.1]; NBRC10512v2_004541 [BGP63204.1]
CBM1+CBM1+AA1 (1): NBRC10512v2_004540 [BGP63203.1]
CBM1+CBM1+CBM1+CBM1 (1): NBRC10512v2_007492 [BGP66097.1]
CBM18+GH16 (2): NBRC10512v2_001819 (Utr2_1) [BGP60509.1]; NBRC10512v2_007925 (Utr2_2) [BGP66517.1]
CBM21 (1): NBRC10512v2_001291 [BGP59989.1]
CBM48 (2): NBRC10512v2_002782 (Gal83) [BGP61463.1]; NBRC10512v2_004042 (Crp1) [BGP62710.1]
CBM48+GH13 (1): NBRC10512v2_000124 (Glc3) [BGP58837.1]
CBM50+GH3 (1): NBRC10512v2_004195 [BGP62863.1]